Organism: Deinococcus cavernae. Proteins placed by automatic annotation (unreviewed entries).

Other members. Genes: efp (D3875_14420, A0A418V8Y9)

Pathway: polypeptide chain elongation (protein biosynthesis) in Deinococcus cavernae.
